Organism: Clostridium sulfidigenes. Proteins placed by automatic annotation (unreviewed entries).

Sub-pathway: L-valine from pyruvate
Step 4 of 4: branched-chain-amino-acid transaminase (EC 2.6.1.42). Genes: IO99_05165 (A0A084JET7)
  L-leucine + 2-oxoglutarate = 4-methyl-2-oxopentanoate + L-glutamate [RHEA:18321]
  L-valine + 2-oxoglutarate = 3-methyl-2-oxobutanoate + L-glutamate [RHEA:24813]
  L-isoleucine + 2-oxoglutarate = (S)-3-methyl-2-oxopentanoate + L-glutamate [RHEA:24801]

Pathway: L-valine biosynthesis (amino-acid biosynthesis) in Clostridium sulfidigenes.
